Vesicle trafficking > exocytic trafficking > Exocyst complex > component SEC15
Brassica napus, MapMan bin assignment (PLAZA 5.0)

Identifier: 22.5.1.7
Parent bin: Vesicle trafficking > exocytic trafficking > Exocyst complex

Genes assigned to this bin (6):
A09p01820, A09p49510, A02p24620, C02p38860, C08p31910, C09p01870
